# Cellular respiration > oxidative phosphorylation > NADH dehydrogenase complex > non-core modules > component P1

Organism: Cucumis sativus
Source: MapMan bin assignment (MapMan store resource 536)

Genes assigned to this bin (1):
- csav3_5g030290

Identifier: 2.4.1.4.8
Parent bin: Cellular respiration > oxidative phosphorylation > NADH dehydrogenase complex > non-core modules
